Organism: Coffea canephora
Source: MapMan bin assignment (PLAZA 5.0)

Genes assigned to this bin (1):
- Cc06_g15700

MapMan bin: DNA damage response > base excision repair (BER) > methyladenine-DNA glycosylase (MAG)
Identifier: 14.5.3
Parent bin: DNA damage response > base excision repair (BER)
